AGORA2 Robinsoniella peoriensis WT: Lysine metabolism
Organism: Robinsoniella peoriensis WT
6 reactions and 7 genes.

reaction | equation | compartment | EC | gene rule | PMID
26DAPLLAT: L,L-diaminopimelate aminotransferase | LL-2,6-Diaminoheptanedioate + 2-Oxoglutarate <-> L-glutamate + H2O + H+ + 2,3,4,5-Tetrahydrodipicolinate | cytosol | 2.6.1.83 | QR40_RS21065 | -
DAPE: diaminopimelate epimerase | LL-2,6-Diaminoheptanedioate <-> meso-2,6-Diaminoheptanedioate | cytosol | 5.1.1.7 | QR40_RS19655 or QR40_RS21070 | -
DAPDC: diaminopimelate decarboxylase | meso-2,6-Diaminoheptanedioate + H+ -> CO2 + L-lysine | cytosol | 4.1.1.20 | QR40_RS16130 or QR40_RS04000 | -
LYSAM: Lysine 2,3-aminomutase (EC 5.4.3.2) | L-lysine <-> (3S)-3,6-Diaminohexanoate | cytosol | 5.4.3.2 | QR40_RS19205 | -
LYSDC: lysine decarboxylase | H+ + L-lysine -> 1,5-Diaminopentane + CO2 | cytosol | 4.1.1.18 | QR40_RS06685 | -
L2A6ODs: L-2-Amino-6-oxopimelate conversion to 2,3,4,5-Tetrahydrodipicolinate (spontaneous) | L-2-Amino-6-oxopimelate -> H2O + H+ + 2,3,4,5-Tetrahydrodipicolinate | cytosol | - | - | -